Organism: Tarenaya hassleriana
Source: PlantRegMap
Method: promoter motif matches that lie in conserved elements or pass the FunTFBS conservation filter

Targets with a functional binding site (FunTFBS) (16):
LOC104801667, LOC104801668, LOC104802031, LOC104802360, LOC104803693, LOC104805922, LOC104806143, LOC104811521, LOC104816589, LOC104817258, LOC104817469, LOC104817906, LOC104820742, LOC104820946, LOC104826358, LOC104826993

Targets with a motif in a conserved element (88):
LOC104801033, LOC104800853, LOC104827261, LOC104804398, LOC104824628, LOC104826827, LOC104819227, LOC104810809, LOC104811223, LOC104802918, LOC104820854, LOC104813495, LOC104820573, LOC104810442, LOC104802406, LOC104827545, LOC104815292, LOC104813271, LOC104818622, LOC104803588, LOC104826187, LOC104818832, LOC104826915, LOC104827756, LOC104813585,
LOC104823453, LOC104814252, LOC104802422, LOC104815956, LOC104800851, LOC104818405, LOC104798633, LOC104803387, LOC104827660, LOC104823957, LOC104811475, LOC104817432, LOC104802979, LOC104823960, LOC104814071, LOC104813076, LOC104818504, LOC104810441, LOC104818564, LOC104825865, LOC104812737, LOC104806714, LOC104818228, LOC104824159, LOC104803611,
LOC104823271, LOC104827482, LOC104801302, LOC104821246, LOC104819513, LOC104804205, LOC104802981, LOC104823324, LOC104808758, LOC104802977, LOC104811616, LOC104802188, LOC104823097, LOC104802969, LOC104810443, LOC104811390, LOC104802263, LOC104803252, LOC104822735, LOC104822684, LOC104799777, LOC104806295, LOC104819590, LOC104805810, LOC104798927,
LOC104803830, LOC104812880, LOC104802237, LOC104804815, LOC104820879, LOC104822377, TRNAS-AGA, LOC104819102, LOC104815948, LOC104802191, LOC104812304, LOC104810857, LOC104809538

Regulon: LOC104809454 targets
Product: NAC domain-containing protein 7-like
